Organism: Litomosoides sigmodontis. Proteins placed by automatic annotation (unreviewed entries).

Sub-pathway: L-proline from L-glutamate 5-semialdehyde
Step 1 of 1: pyrroline-5-carboxylate reductase (EC 1.5.1.2). Genes: NLS_LOCUS3004 (A0A3P6UBF4)
  L-proline + NADP(+) = (S)-1-pyrroline-5-carboxylate + NADPH + 2 H(+) [RHEA:14109]

Pathway: L-proline biosynthesis (amino-acid biosynthesis) in Litomosoides sigmodontis.
